RPS6KC1: predicted functional interactions
Reactome functional interaction network. Organism: Homo sapiens.

- RPS6KC1 has a predicted functional interaction (classifier score) with CSNK1G1 (0.93), MAPKAPK3 (0.89), PKN3 (0.94), PPM1M (0.89).